biotin biosynthesis from 8-amino-7-oxononanoate I

Organism: Catharanthus roseus
Source: CroseusCyc enzyme list, placed on PMN pathways by enzyme name (computationally predicted pathway/genome database)

Steps:
1. S-adenosyl-L-methionine + (8S)-8-amino-7-oxononanoate <=> S-adenosyl-4-methylsulfanyl-2-oxobutanoate + (7R,8S)-diaminononanoate (EC 2.6.1.62; DAPASYN-RXN)
   enzyme: 7,8-diaminopelargonic acid synthase, encoded by CRO_136421
2. (7R,8S)-diaminononanoate + CO2 + ATP => dethiobiotin + phosphate + ADP + 3 H+ (EC 6.3.3.3; DETHIOBIOTIN-SYN-RXN)
   enzyme: dethiobiotin synthetase, encoded by CRO_136421
3. 2 S-adenosyl-L-methionine + a sulfurated [sulfur carrier] + dethiobiotin + 2 reduced [2Fe-2S] ferredoxin => an unsulfurated [sulfur carrier] + biotin + 2 5'-deoxyadenosine + 2 L-methionine + 2 oxidized [2Fe-2S] ferredoxin (EC 2.8.1.6; 2.8.1.6-RXN)
   enzyme: biotin synthase, encoded by CRO_123899, CRO_137279, CRO_117281, CRO_134969, CRO_109082, CRO_139845

Genes (7): CRO_136421, CRO_123899, CRO_137279, CRO_117281, CRO_134969, CRO_109082, CRO_139845

Identifier: PWY0-1507
Synonyms: biotin biosynthesis from 7-keto-8-aminopelargonate
Pathway class: Biotin Biosynthesis
Linked pathways: (8S)-8-amino-7-oxononanoate -> 8-amino-7-oxononanoate biosynthesis I; (8S)-8-amino-7-oxononanoate -> 8-amino-7-oxononanoate biosynthesis I
Evidence in the reference record: experimental

Summary (from the reference record of this pathway):
General information: biotin is a water soluble, heterocyclic cofactor for a small number of enzymes that facilitate the transfer of CO2 during carboxylation, decarboxylation and transcarboxylation reactions involved in fatty acid and carbohydrate metabolism [PMID 11706201, 15012185]. The biotin-requiring enzymes identified so far (including acetyl-CoA carboxylase, CPLX-6021, propionyl-CoA carboxylase, and pyruvate carboxylase) play essential roles in cell metabolism [PMID 8676868]. Biotin may also have functions in metabolism other than its mere catalytic role as an enzyme cofactor. It has been shown that biotin also carries out non-catalytic functions in the expression of methylcrotonyl-CoA carboxylase in Arabidopsis biotin-auxotroph mutants, by modulating and regulating gene expression [PMID 12644697]. Biotin biosynthesis is found in plants, bacteria (see BIOTIN-SYNTHESIS-PWY) and certain fungi. Although animals and most fungi cannot synthesize their own biotin, a daily intake is required for normal growth and development [PMID 11322938]. The biotin biosynthetic pathway has been explored in detail in bacteria (BIOTIN-SYNTHESIS-PWY). The ongoing success in sequencing whole genomes from other organisms has provided evidence that the general steps in bacterial biotin synthesis are conserved in plants [PMID 11322938]. About this pathway: The biotin pathway has been investigated using biotin-auxotroph mutants of bacteria and Arabidopsis thaliana. In Arabidopsis it could be shown that two enzymes correspond to certain mutations bio1 which has been shown to encode the biotin biosynthetic enzyme 7, 8-diaminopelargonic acid aminotransferase [PMID 8676868] and bio2 which encodes for the biotin synthase [PMID 8680961]. Biotin synthase is regarded as a key enzyme of the pathway. Despite of extensive studies the catalytic mechanism of this last step remains enigmatic and all the components involved in the reaction are not known yet. The reaction involves the insertion of a sulfur atom between the C 6 and C 9 of the imidazolidone ring of dethiobiotin and requires S-adenosyl-methionine (AdoMet) and a physiological reduction system to assemble the thiophene ring of biotin [PMID 0009501126]. During the reaction a radical species is generated by the reductive cleavage of AdoMet to introduce sulfur into dethiobiotin [PMID 11322938, 12714594]. The source of the sulfur in plants is not yet established but it has been proposed that biotin synthase itself may act as immediate sulfur donor hence proposing that biotin synthase is a reactant as well as a catalyst [PMID 9920791]. However, the biotin synthase activity could be clearly demonstrated in Arabidopsis utilizing the synthase and accessory proteins from E. coli [PMID 11706201]. It has been shown that mitochondrial components are necessary for the function of the enzyme, acting similar to the flavodoxin reduction system found in E. coli. The mitochondrial components identified were adrenodoxin, adrenodoxin reductase and cystein desulfurase (Nfs1) which proved to be essential for the plant biotin synthase reaction and accommodates the cellular location of the enzyme [PMID 12714594]. While the plant pathway is very similar to the bacterial one, a stable intermediate (9-mercaptodethiobiotin) was identified from cell cultures of lavender which differs from the pathway found in bacterial cells [PMID 8223585]. This compound is involved in the last step in biotin biosynthesis. The reaction, catalyzed by biotin synthase, is very complex and not yet fully understood. Furthermore, biotin synthase is the only enzyme of the pathway which has been investigated in plants on the molecular level [PMID 8680961, 9428635, 11706201, 12714594]. The enzyme catalyzing the first committed step of the biotin biosynthesis, i.e. 8-amino-7-oxononanoate synthase (AtbioF) is localised in the cytosol and not in the mitochondrium as is the last enzyme of the pathway biotin synthase. That strongly indicates that this pathway is compartimentalized which is also in contrast to the bacterial variant [PMID 16299174]. This complex spatial organization of biotin metabolism is comparable to the tetrahydrofolate biosynthesis (tetrahydrofolate biosynthesis II), another vitamin synthesized only by plants and microorganisms.
